# Vesicle trafficking > post-Golgi trafficking > clathrin coated vesicle (CCV) machinery > AP-3 cargo adaptor complex > small subunit sigma (AP3S)

Organism: Fragaria vesca
Source: MapMan bin assignment (PLAZA 5.0)

Genes assigned to this bin (1):
- FvH4_1g13290

Identifier: 22.3.1.4.4
Parent bin: Vesicle trafficking > post-Golgi trafficking > clathrin coated vesicle (CCV) machinery > AP-3 cargo adaptor complex
